Organism: Delftia lacustris. Proteins placed by automatic annotation (unreviewed entries).

Sub-pathway: sn-glycerol 3-phosphate from glycerol
Step 1 of 1: glycerol kinase (EC 2.7.1.30). Genes: glpK (I6G47_19505, A0A7T2YPT2)
  glycerol + ATP = sn-glycerol 3-phosphate + ADP + H(+) [RHEA:21644]

Pathway: glycerol degradation via glycerol kinase pathway (polyol metabolism) in Delftia lacustris.
